(S)-3-hydroxy-3-methylglutaryl-CoA degradation in Pseudomonas bharatica CSV86

Class: Metabolic intermediate metabolism. Proteins placed by automatic annotation (unreviewed entries).

Sub-pathway: acetoacetate from (S)-3-hydroxy-3-methylglutaryl-CoA
Step 1 of 1: hydroxymethylglutaryl-CoA lyase (EC 4.1.3.4). Genes: CSV86_006665 (L1LYX7), CSV86_007110 (L1M3G3)
  (3S)-3-hydroxy-3-methylglutaryl-CoA = acetoacetate + acetyl-CoA [RHEA:24404]
